# Carbon fixation in photosynthetic organisms - Kroppenstedtia pulmonis
KEGG pathway kpul00710
Organism: Kroppenstedtia pulmonis (Prokaryotes > Bacteria > Bacilli > Kroppenstedtia)
Derived from the reference map by orthology, which does not show that the pathway is active here.
Only part of this genome's gene assignments is listed here.
Class: Metabolism > Energy metabolism

CAM (Crassulacean acid metabolism), dark (module M00168, complete in this genome)
Step 1: Phosphoenolpyruvate + CO2 => Oxaloacetate. Orthophosphate + Oxaloacetate <=> H2O + Phosphoenolpyruvate + CO2 (R00345, EC 4.1.1.31). Catalysed by phosphoenolpyruvate carboxylase: ppc (GXN76_14490).
Step 2: Oxaloacetate => (S)-Malate. (S)-Malate + NAD+ <=> Oxaloacetate + NADH + H+ (R00342, EC 1.1.1.37). Catalysed by malate dehydrogenase: mdh (GXN76_05360).

Reductive pentose phosphate cycle (Calvin cycle) (module M00165, partly present)
Step 1: CO2 + D-Ribulose 1,5-bisphosphate => 3-Phospho-D-glycerate. Reaction R00024.
Step 2: 3-Phospho-D-glycerate => 3-Phospho-D-glyceroyl phosphate. Reaction R01512.
Step 3: 3-Phospho-D-glyceroyl phosphate => D-Glyceraldehyde 3-phosphate. D-Glyceraldehyde 3-phosphate + Orthophosphate + NAD+ <=> 3-Phospho-D-glyceroyl phosphate + NADH + H+ (R01061, EC 1.2.1.12, 1.2.1.59). Catalysed by glyceraldehyde 3-phosphate dehydrogenase (phosphorylating): gap (GXN76_01265); glyceraldehyde-3-phosphate dehydrogenase (NAD(P)+) (phosphorylating): GXN76_05460. Alternatively: D-Glyceraldehyde 3-phosphate + Orthophosphate + NADP+ <=> 3-Phospho-D-glyceroyl phosphate + NADPH + H+ (R01063, EC 1.2.1.59). Catalysed by glyceraldehyde-3-phosphate dehydrogenase (NAD(P)+) (phosphorylating): GXN76_05460.
Step 4: D-Glyceraldehyde 3-phosphate => Glycerone phosphate. Reaction R01015.
Step 5: D-Glyceraldehyde 3-phosphate + Glycerone phosphate => D-Fructose 1,6-bisphosphate. D-Fructose 1,6-bisphosphate <=> Glycerone phosphate + D-Glyceraldehyde 3-phosphate (R01068, EC 4.1.2.13). Catalysed by fructose-bisphosphate aldolase, class II: fba (GXN76_09745), fba (GXN76_15660).
Step 6: D-Fructose 1,6-bisphosphate => D-Fructose 6-phosphate. D-Fructose 1,6-bisphosphate + H2O <=> D-Fructose 6-phosphate + Orthophosphate (R00762, EC 3.1.3.11). Catalysed by fructose-1,6-bisphosphatase II: glpX (GXN76_15645).
Step 7: D-Fructose 6-phosphate + D-Glyceraldehyde 3-phosphate <=> D-Erythrose 4-phosphate + D-Xylulose 5-phosphate (R01067, EC 2.2.1.1). Catalysed by transketolase: GXN76_09775.
Step 8: D-Erythrose 4-phosphate + Glycerone phosphate => Sedoheptulose 1,7-bisphosphate. Sedoheptulose 1,7-bisphosphate <=> Glycerone phosphate + D-Erythrose 4-phosphate (R01829, EC 4.1.2.13). Catalysed by fructose-bisphosphate aldolase, class II: fba.
Step 9: From the product of step 7: D-Erythrose 4-phosphate + D-Fructose 6-phosphate => Sedoheptulose 7-phosphate + D-Glyceraldehyde 3-phosphate. Sedoheptulose 7-phosphate + D-Glyceraldehyde 3-phosphate <=> D-Erythrose 4-phosphate + D-Fructose 6-phosphate (R08575, EC 2.2.1.2). Catalysed by transaldolase: fsa (GXN76_15655).
Step 10: From the product of step 8: Sedoheptulose 1,7-bisphosphate => Sedoheptulose 7-phosphate. Reaction R01845.
Step 11: Sedoheptulose 7-phosphate + D-Glyceraldehyde 3-phosphate <=> D-Ribose 5-phosphate + D-Xylulose 5-phosphate (R01641, EC 2.2.1.1). Catalysed by transketolase: GXN76_09775.
Step 12: D-Ribose 5-phosphate <=> D-Ribulose 5-phosphate (R01056, EC 5.3.1.6). Catalysed by ribose 5-phosphate isomerase B: rpiB (GXN76_15555).
Step 13: From the product of step 11: D-Xylulose 5-phosphate => D-Ribulose 5-phosphate. Reaction R01529.
Step 14: D-Ribulose 5-phosphate => D-Ribulose 1,5-bisphosphate. Reaction R01523.

Further reactions
- Pyruvate => Phosphoenolpyruvate. ATP + Pyruvate + Orthophosphate <=> AMP + Phosphoenolpyruvate + Diphosphate (R00206, EC 2.7.9.1). Catalysed by pyruvate, orthophosphate dikinase: GXN76_10925.
- Oxaloacetate => Phosphoenolpyruvate. ATP + Oxaloacetate <=> ADP + Phosphoenolpyruvate + CO2 (R00341, EC 4.1.1.49). Catalysed by phosphoenolpyruvate carboxykinase (ATP): pckA (GXN76_02895).

Modules complete in this genome
- CAM (Crassulacean acid metabolism), dark (M00168)
